L-tryptophan biosynthesis in Acinetobacter piscicola

Class: Amino-acid biosynthesis. Proteins placed by automatic annotation (unreviewed entries).

Sub-pathway: L-tryptophan from chorismate
Step 1 of 5: anthranilate synthase (EC 4.1.3.27). Genes: trpE (G0028_02030, A0A4Q4GWN5)
  chorismate + L-glutamine = anthranilate + pyruvate + L-glutamate + H(+) [RHEA:21732]
Step 2 of 5: anthranilate phosphoribosyltransferase (EC 2.4.2.18). Genes: trpD (G0028_06075, A0A4Q4H4U0)
  N-(5-phospho-beta-D-ribosyl)anthranilate + diphosphate = 5-phospho-alpha-D-ribose 1-diphosphate + anthranilate [RHEA:11768]
Step 3 of 5: phosphoribosylanthranilate isomerase (EC 5.3.1.24). Genes: trpF (G0028_03630, A0A4Q4GXG2)
  N-(5-phospho-beta-D-ribosyl)anthranilate = 1-(2-carboxyphenylamino)-1-deoxy-D-ribulose 5-phosphate [RHEA:21540]
Step 4 of 5: indole-3-glycerol-phosphate synthase (EC 4.1.1.48). Genes: trpC (G0028_06070, A0A7S7AGL9)
  1-(2-carboxyphenylamino)-1-deoxy-D-ribulose 5-phosphate + H(+) = (1S,2R)-1-C-(indol-3-yl)glycerol 3-phosphate + CO2 + H2O [RHEA:23476]
Step 5 of 5: tryptophan synthase (EC 4.2.1.20). Genes: trpB (G0028_09435, A0A4Q4GUD1), trpB (G0028_03635, A0A4Q4GVF0), trpB (G0028_11020, A0A4Q4H1I9), trpA (G0028_11015, A0A7S6VX64), trpA (G0028_15200, A0A7S7AIV5), trpA (G0028_19170, A0A7S7AJ12), trpB (G0028_19165, A0A7S7AJG5)
  (1S,2R)-1-C-(indol-3-yl)glycerol 3-phosphate + L-serine = D-glyceraldehyde 3-phosphate + L-tryptophan + H2O [RHEA:10532]
